Organism: Pseudoroseicyclus tamaricis. Proteins placed by automatic annotation (unreviewed entries).

Sub-pathway: 7,8-dihydroneopterin triphosphate from GTP
Step 1 of 1: GTP cyclohydrolase I (EC 3.5.4.16). Genes: folE2 (GZA08_13310, A0A6B2K0H2)
  GTP + H2O = 7,8-dihydroneopterin 3'-triphosphate + formate + H(+) [RHEA:17473]

Pathway: 7,8-dihydroneopterin triphosphate biosynthesis (cofactor biosynthesis) in Pseudoroseicyclus tamaricis.
